Organism: Abyssibius alkaniclasticus 960558, genome GCF_020447305.1 (Alphaproteobacteria); 15 of 15 orthologous groups of one pathway present.

- AccA, Acetyl-CoA carboxylase alpha subunit (COG0825; EC 6.4.1.2): LGT41_RS00620 (WP_274128060.1, 320 aa)
  hydrogencarbonate + acetyl-CoA + ATP = malonyl-CoA + ADP + phosphate + H(+)
- AccB, Biotin carboxyl carrier protein (COG0511): LGT41_RS12835 (WP_274127289.1, 165 aa)
- AccC, Biotin carboxylase (COG0439; EC 6.3.4.14): LGT41_RS07995 (WP_274129607.1, 485 aa), LGT41_RS12840 (WP_274127290.1, 448 aa)
  N(6)-biotinyl-L-lysyl-[protein] + hydrogencarbonate + ATP = N(6)-carboxybiotinyl-L-lysyl-[protein] + ADP + phosphate + H(+)
- AccD, Acetyl-CoA carboxylase beta subunit (COG0777; EC 6.4.1.2): LGT41_RS04455 (WP_274128875.1, 325 aa)
  hydrogencarbonate + acetyl-CoA + ATP = malonyl-CoA + ADP + phosphate + H(+)
- FabD, Malonyl CoA-acyl carrier protein transacylase (COG0331; EC 2.3.1.39): LGT41_RS14230 (WP_274129741.1, 309 aa)
  holo-[ACP] + malonyl-CoA = malonyl-[ACP] + CoA
- FabH, 3-oxoacyl-[acyl-carrier-protein] synthase III (COG0332; EC 2.3.1.41;EC 2.3.1.180): LGT41_RS09505 (WP_274126640.1, 325 aa)
  a fatty acyl-[ACP] + malonyl-[ACP] + H(+) = a 3-oxoacyl-[ACP] + holo-[ACP] + CO2; malonyl-[ACP] + acetyl-CoA + H(+) = 3-oxobutanoyl-[ACP] + CO2 + CoA
- FabG, 3-oxoacyl-[acyl-carrier-protein] reductase (COG1028; EC 1.1.1.100): LGT41_RS00710 (WP_274128078.1, 241 aa), LGT41_RS02400 (WP_274128431.1, 257 aa), LGT41_RS02790 (WP_274128510.1, 265 aa), LGT41_RS02885 (WP_274128529.1, 700 aa), LGT41_RS03855 (WP_274128717.1, 314 aa), LGT41_RS05355 (WP_274129054.1, 246 aa), LGT41_RS05395 (WP_274129062.1, 248 aa), LGT41_RS05490 (WP_274129080.1, 254 aa), LGT41_RS06325 (WP_274129269.1, 268 aa), LGT41_RS07910 (WP_274129590.1, 247 aa), LGT41_RS09985 (WP_274126733.1, 257 aa), LGT41_RS10045 (WP_274126745.1, 255 aa), LGT41_RS10695 (WP_274126864.1, 258 aa), LGT41_RS11075 (WP_274126947.1, 256 aa), LGT41_RS11140 (WP_274126959.1, 232 aa), LGT41_RS11655 (WP_274127055.1, 251 aa), LGT41_RS12330 (WP_274127183.1, 258 aa), LGT41_RS13125 (WP_274127355.1, 258 aa), LGT41_RS14220 (WP_274127570.1, 245 aa), LGT41_RS14320 (WP_274127594.1, 246 aa), LGT41_RS14505 (WP_274127631.1, 242 aa), LGT41_RS15455 (WP_274127835.1, 283 aa)
  a (3R)-hydroxyacyl-[ACP] + NADP(+) = a 3-oxoacyl-[ACP] + NADPH + H(+)
- FabA, 3-hydroxymyristoyl/3-hydroxydecanoyl-[acyl carrier protein] dehydratase (COG0764; EC 4.2.1.59): LGT41_RS06575 (WP_274129320.1, 168 aa), LGT41_RS13040 (WP_274127332.1, 157 aa)
  a (3R)-hydroxyacyl-[ACP] = a (2E)-enoyl-[ACP] + H2O
- FabI, Enoyl-[acyl-carrier-protein] reductase (COG0623; EC 1.3.1.9): LGT41_RS06585 (WP_274129323.1, 263 aa), LGT41_RS09145 (WP_274126571.1, 281 aa), LGT41_RS13455 (WP_274127419.1, 269 aa)
  a 2,3-saturated acyl-[ACP] + NAD(+) = a (2E)-enoyl-[ACP] + NADH + H(+)
- FabB, 3-oxoacyl-[acyl-carrier-protein] synthase (COG0304; EC 2.3.1.41): LGT41_RS06580 (WP_274129322.1, 408 aa), LGT41_RS11590 (WP_274129717.1, 407 aa), LGT41_RS14205 (WP_274127567.1, 417 aa)
  a fatty acyl-[ACP] + malonyl-[ACP] + H(+) = a 3-oxoacyl-[ACP] + holo-[ACP] + CO2
- PaaJ, Acetyl-CoA acetyltransferase (COG0183; EC 2.3.1.9): LGT41_RS00705 (WP_274128077.1, 391 aa), LGT41_RS00950 (WP_274128126.1, 393 aa), LGT41_RS05470 (WP_274129076.1, 400 aa), LGT41_RS08630 (WP_274126465.1, 403 aa), LGT41_RS13565 (WP_274127443.1, 390 aa)
  2 acetyl-CoA = acetoacetyl-CoA + CoA
- FadB, 3-hydroxyacyl-CoA dehydrogenase (COG1250; EC 1.1.1.35): LGT41_RS00450 (WP_274128029.1, 291 aa), LGT41_RS02795 (WP_274128511.1, 309 aa), LGT41_RS07670 (WP_274129534.1, 481 aa), LGT41_RS08625 (WP_274126464.1, 733 aa), LGT41_RS11640 (WP_274127052.1, 654 aa)
  a (3S)-3-hydroxyacyl-CoA + NAD(+) = a 3-oxoacyl-CoA + NADH + H(+)
- CaiD, Enoyl-CoA hydratase/carnithine racemase (COG1024; EC 4.2.1.17;EC 4.2.1.149): LGT41_RS03935 (WP_274128731.1, 258 aa), LGT41_RS04445 (WP_274128873.1, 247 aa), LGT41_RS07685 (WP_274129538.1, 261 aa), LGT41_RS08625 (WP_274126464.1, 733 aa), LGT41_RS10720 (WP_274126874.1, 262 aa), LGT41_RS11640 (WP_274127052.1, 654 aa), LGT41_RS11665 (WP_274127057.1, 269 aa), LGT41_RS12025 (WP_274127122.1, 261 aa), LGT41_RS12085 (WP_274127135.1, 258 aa), LGT41_RS12190 (WP_274127155.1, 345 aa), LGT41_RS14965 (WP_274127727.1, 260 aa)
  (1) a 4-saturated-(3S)-3-hydroxyacyl-CoA = a (3E)-enoyl-CoA + H2O. (2) a (3S)-3-hydroxyacyl-CoA = a (2E)-enoyl-CoA + H2O; (R)-carnitinyl-CoA = crotonobetainyl-CoA + H2O
- CaiA, Acyl-CoA dehydrogenase (COG1960; EC 1.3.99.-): LGT41_RS00495 (WP_274129612.1, 548 aa), LGT41_RS03380 (WP_274128622.1, 557 aa), LGT41_RS07675 (WP_274129535.1, 387 aa), LGT41_RS08645 (WP_274126468.1, 592 aa), LGT41_RS11670 (WP_274129719.1, 380 aa), LGT41_RS12195 (WP_274127156.1, 383 aa), LGT41_RS14990 (WP_274127730.1, 387 aa), LGT41_RS15320 (WP_274129747.1, 386 aa)
- AcpP, Acyl carrier protein (COG0236): LGT41_RS11585 (WP_274127042.1, 87 aa), LGT41_RS14215 (WP_274127569.1, 77 aa)

Pathway or system: Fatty acids biosynthesis.
